Pathway: Pyrimidine metabolism - Aminithiophilus ramosus
KEGG pathway aram00240
Organism: Aminithiophilus ramosus (Prokaryotes > Bacteria > Synergistota > Aminithiophilus)
The steps and any description are KEGG's general ones. This genome's genes are matched to them by orthology.
Class: Metabolism > Nucleotide metabolism

De novo pyrimidine biosynthesis, glutamine (+ PRPP) => UMP (module M00051, partly present)
1. L-Glutamine => Carbamoyl phosphate. 2 ATP + L-Glutamine + HCO3- + H2O <=> 2 ADP + Orthophosphate + L-Glutamate + Carbamoyl phosphate (R00575, EC 6.3.5.5). Catalysed by carbamoyl-phosphate synthase large subunit: carB (KAR29_04030); carbamoyl-phosphate synthase small subunit: carA (KAR29_04035).
2. Carbamoyl phosphate => N-Carbamoyl-L-aspartate. Carbamoyl phosphate + L-Aspartate <=> Orthophosphate + N-Carbamoyl-L-aspartate (R01397, EC 2.1.3.2). Catalysed by aspartate carbamoyltransferase catalytic subunit: KAR29_03080.
3. N-Carbamoyl-L-aspartate <=> (S)-Dihydroorotate. (S)-Dihydroorotate + H2O <=> N-Carbamoyl-L-aspartate (R01993, EC 3.5.2.3). Catalysed by dihydroorotase: KAR29_03075.
4. (S)-Dihydroorotate <=> Orotate. (S)-Dihydroorotate + Fumarate <=> Orotate + Succinate (R01867, EC 1.3.98.1). Catalysed by dihydroorotate dehydrogenase (fumarate): KAR29_01620. Alternatively: (S)-Dihydroorotate + NAD+ <=> Orotate + H+ + NADH (R01869, EC 1.3.1.14). Catalysed by dihydroorotate dehydrogenase electron transfer subunit: KAR29_03070; dihydroorotate dehydrogenase (NAD+) catalytic subunit: KAR29_03065.
5. Orotate + 5-Phospho-alpha-D-ribose 1-diphosphate <=> Orotidine 5'-phosphate. Orotidine 5'-phosphate + Diphosphate <=> Orotate + 5-Phospho-alpha-D-ribose 1-diphosphate (R01870, EC 2.4.2.10). Catalysed by orotate phosphoribosyltransferase: pyrE (KAR29_03055).
6. Orotidine 5'-phosphate => UMP. Orotidine 5'-phosphate <=> UMP + CO2 (R00965, EC 4.1.1.23). Catalysed by orotidine-5'-phosphate decarboxylase: pyrF (KAR29_03060).

Pyrimidine deoxyribonucleotide biosynthesis, UDP => dTTP (module M00938, partly present)
1. UDP => dUDP. dUDP + Thioredoxin disulfide + H2O <=> Thioredoxin + UDP (R02018, EC 1.17.4.1). Catalysed by ribonucleoside-diphosphate reductase alpha chain: KAR29_04270.
2. dUDP <=> dUTP. Reaction R02331. No gene is listed for this step.
3. dUTP => dUMP. dUTP + H2O <=> dUMP + Diphosphate (R02100, EC 3.6.1.23). Catalysed by dUTP diphosphatase: dut (KAR29_08090).
4. dUMP => dTMP. 5,10-Methylenetetrahydrofolate + dUMP + NADPH + H+ <=> Tetrahydrofolate + dTMP + NADP+ (R06613, EC 2.1.1.148). Catalysed by thymidylate synthase (FAD): KAR29_07865.
5. dTMP => dTDP. ATP + dTMP <=> ADP + dTDP (R02094, EC 2.7.4.9). Catalysed by dTMP kinase: tmk (KAR29_03000).
6. dTDP <=> dTTP. Reaction R02093. No gene is listed for this step.

Pyrimidine ribonucleotide biosynthesis, UMP => UDP/UTP,CDP/CTP (module M00052, partly present)
1. UMP <=> UDP. ATP + UMP <=> ADP + UDP (R00158, EC 2.7.4.22). Catalysed by uridylate kinase: KAR29_03660.
2. UDP <=> UTP. Reaction R00156. No gene is listed for this step.
3. UTP => CTP. ATP + UTP + Ammonia <=> ADP + Orthophosphate + CTP (R00571, EC 6.3.4.2). Catalysed by CTP synthase: KAR29_09500. Alternatively: ATP + UTP + L-Glutamine + H2O <=> ADP + Orthophosphate + CTP + L-Glutamate (R00573, EC 6.3.4.2). Catalysed by CTP synthase: KAR29_09500.
4. CTP <=> CDP. Reaction R00570. No gene is listed for this step.

Further reactions
- Uracil <=> 5,6-Dihydrouracil. 5,6-Dihydrouracil + NAD+ <=> Uracil + NADH + H+ (R00977, EC 1.3.1.1). Catalysed by dihydropyrimidine dehydrogenase (NAD+) subunit PreA: preA (KAR29_08225).
- 5,6-Dihydrouracil <=> 3-Ureidopropionate. 5,6-Dihydrouracil + H2O <=> 3-Ureidopropionate (R02269, EC 3.5.2.2). Catalysed by dihydropyrimidinase: hydA (KAR29_01315).
- Thymine <=> (R)-5,6-Dihydrothymine. (R)-5,6-Dihydrothymine + NAD+ <=> Thymine + NADH + H+ (R11026, EC 1.3.1.1). Catalysed by dihydropyrimidine dehydrogenase (NAD+) subunit PreA: preA.
- (R)-5,6-Dihydrothymine <=> (R)-3-Ureidoisobutyrate. (R)-5,6-Dihydrothymine + H2O <=> (R)-3-Ureidoisobutyrate (R03055, EC 3.5.2.2). Catalysed by dihydropyrimidinase: hydA.
- Uracil => UMP. UMP + Diphosphate <=> Uracil + 5-Phospho-alpha-D-ribose 1-diphosphate (R00966, EC 2.4.2.9). Catalysed by uracil phosphoribosyltransferase: upp (KAR29_07020); pyrimidine operon attenuation protein / uracil phosphoribosyltransferase: pyrR (KAR29_03085).
- UMP => Uridine. UMP + H2O <=> Uridine + Orthophosphate (R00963, EC 3.1.3.5). Catalysed by 5'/3'-nucleotidase: surE (KAR29_03615); 5'-nucleotidase / UDP-sugar diphosphatase: KAR29_03910.
- Uridine => UMP. ATP + Uridine <=> ADP + UMP (R00964, EC 2.7.1.48). Catalysed by uridine kinase: KAR29_05960.
- Uridine => UMP. UTP + Uridine <=> UDP + UMP (R00967). Catalysed by uridine kinase: KAR29_05960.
- Uridine => UMP. GTP + Uridine <=> GDP + UMP (R00968, EC 2.7.1.48). Catalysed by uridine kinase: KAR29_05960.
- Uridine => UMP. ITP + Uridine <=> IDP + UMP (R00970). Catalysed by uridine kinase: KAR29_05960.
- Uridine => Uracil. Uridine + H2O <=> Uracil + D-Ribose (R01080, EC 3.2.2.8). Catalysed by ribosylpyrimidine nucleosidase: KAR29_00860.
- Uridine <=> Uracil. Uridine + Orthophosphate <=> Uracil + alpha-D-Ribose 1-phosphate (R01876, EC 2.4.2.2). Catalysed by pyrimidine-nucleoside phosphorylase: KAR29_07405; purine/pyrimidine-nucleoside phosphorylase: KAR29_10495.
- Uridine => UMP. dGTP + Uridine <=> dGDP + UMP (R01880). Catalysed by uridine kinase: KAR29_05960.
- Uridine => UMP. dTTP + Uridine <=> dTDP + UMP (R02097). Catalysed by uridine kinase: KAR29_05960.
- Uridine => UMP. dCTP + Uridine <=> dCDP + UMP (R02327). Catalysed by uridine kinase: KAR29_05960.
- Uridine => UMP. dUTP + Uridine <=> dUDP + UMP (R02332). Catalysed by uridine kinase: KAR29_05960.
- dUMP => dUDP. ATP + dUMP <=> ADP + dUDP (R02098, EC 2.7.4.9). Catalysed by dTMP kinase: tmk.
- dUMP => Deoxyuridine. dUMP + H2O <=> Deoxyuridine + Orthophosphate (R02102, EC 3.1.3.5). Catalysed by 5'/3'-nucleotidase: surE; 5'-nucleotidase / UDP-sugar diphosphatase: KAR29_03910.
- Deoxyuridine <=> Uracil. Deoxyuridine + Orthophosphate <=> Uracil + 2-Deoxy-D-ribose 1-phosphate (R02484, EC 2.4.2.2). Catalysed by pyrimidine-nucleoside phosphorylase: KAR29_07405.
- dTMP => Thymidine. dTMP + H2O <=> Thymidine + Orthophosphate (R01569, EC 3.1.3.5). Catalysed by 5'/3'-nucleotidase: surE; 5'-nucleotidase / UDP-sugar diphosphatase: KAR29_03910.
- Thymidine <=> Thymine + 2-Deoxy-D-ribose 1-phosphate. Thymidine + Orthophosphate <=> Thymine + 2-Deoxy-D-ribose 1-phosphate (R01570, EC 2.4.2.2). Catalysed by pyrimidine-nucleoside phosphorylase: KAR29_07405; purine/pyrimidine-nucleoside phosphorylase: KAR29_10495.
- dTTP => dTMP. dTTP + H2O <=> dTMP + Diphosphate (R11323, EC 3.6.1.9, 3.6.1.-). Catalysed by nucleoside triphosphate diphosphatase: mazG (KAR29_07705); nucleoside triphosphate pyrophosphatase: maf (KAR29_05145).
- UTP => UMP. UTP + H2O <=> UMP + Diphosphate (R00662, EC 3.6.1.9, 3.6.1.-). Catalysed by nucleoside triphosphate diphosphatase: mazG; nucleoside triphosphate pyrophosphatase: maf.
- UTP => dUTP. UTP + Formate <=> dUTP + CO2 + H2O (R11635, EC 1.1.98.6). Catalysed by ribonucleoside-triphosphate reductase (formate): KAR29_01725.
- CTP => CMP. CTP + H2O <=> CMP + Diphosphate (R00515, EC 3.6.1.9, 3.6.1.-). Catalysed by nucleoside triphosphate diphosphatase: mazG; nucleoside triphosphate pyrophosphatase: maf.
- Cytosine => Uracil. Cytosine + H2O <=> Uracil + Ammonia (R00974, EC 3.5.4.1). Catalysed by cytosine/creatinine deaminase: codA (KAR29_06350).
- Cytosine <=> Cytidine. Cytidine + Orthophosphate <=> Cytosine + alpha-D-Ribose 1-phosphate (R02296, EC 2.4.2.2). Catalysed by pyrimidine-nucleoside phosphorylase: KAR29_07405; purine/pyrimidine-nucleoside phosphorylase: KAR29_10495.
- Cytidine => CMP. ATP + Cytidine <=> ADP + CMP (R00513, EC 2.7.1.48). Catalysed by uridine kinase: KAR29_05960.
- CMP => Cytidine. CMP + H2O <=> Cytidine + Orthophosphate (R00511, EC 3.1.3.5). Catalysed by 5'/3'-nucleotidase: surE; 5'-nucleotidase / UDP-sugar diphosphatase: KAR29_03910.
- Cytidine => CMP. UTP + Cytidine <=> UDP + CMP (R00516). Catalysed by uridine kinase: KAR29_05960.
- CMP <=> CDP. ATP + CMP <=> ADP + CDP (R00512, EC 2.7.4.25). Catalysed by CMP/dCMP kinase: KAR29_03235.
- CDP => dCDP. dCDP + Thioredoxin disulfide + H2O <=> Thioredoxin + CDP (R02024, EC 1.17.4.1). Catalysed by ribonucleoside-diphosphate reductase alpha chain: KAR29_04270.
- dCMP => dUMP. dCMP + H2O <=> dUMP + Ammonia (R01663, EC 3.5.4.12). Catalysed by dCMP deaminase: KAR29_02450.
- dCMP => Deoxycytidine. dCMP + H2O <=> Deoxycytidine + Orthophosphate (R01664, EC 3.1.3.5). Catalysed by 5'/3'-nucleotidase: surE; 5'-nucleotidase / UDP-sugar diphosphatase: KAR29_03910.
- dCMP <=> dCDP. ATP + dCMP <=> ADP + dCDP (R01665, EC 2.7.4.25). Catalysed by CMP/dCMP kinase: KAR29_03235.
- Deoxycytidine => Deoxyuridine. Deoxycytidine + H2O <=> Deoxyuridine + Ammonia (R02485, EC 3.5.4.5). Catalysed by cytidine deaminase: KAR29_07670.
- Cytidine => CMP. GTP + Cytidine <=> GDP + CMP (R00517, EC 2.7.1.48). Catalysed by uridine kinase: KAR29_05960.
- Cytidine => CMP. dATP + Cytidine <=> dADP + CMP (R01548). Catalysed by uridine kinase: KAR29_05960.
- Cytidine => Uridine. Cytidine + H2O <=> Uridine + Ammonia (R01878, EC 3.5.4.5). Catalysed by cytidine deaminase: KAR29_07670.
- Cytidine => CMP. dGTP + Cytidine <=> dGDP + CMP (R02091). Catalysed by uridine kinase: KAR29_05960.
- Cytidine => Cytosine. Cytidine + H2O <=> Cytosine + D-Ribose (R02137, EC 3.2.2.8). Catalysed by ribosylpyrimidine nucleosidase: KAR29_00860.
- Cytidine => CMP. dCTP + Cytidine <=> dCDP + CMP (R02371). Catalysed by uridine kinase: KAR29_05960.
- Cytidine => CMP. dUTP + Cytidine <=> dUDP + CMP (R02372). Catalysed by uridine kinase: KAR29_05960.
- CTP => dCTP. CTP + Formate <=> dCTP + CO2 + H2O (R11636, EC 1.1.98.6). Catalysed by ribonucleoside-triphosphate reductase (formate): KAR29_01725.
- 5-Methylcytosine => Thymine. 5-Methylcytosine + H2O <=> Thymine + Ammonia (R01411, EC 3.5.4.1). Catalysed by cytosine/creatinine deaminase: codA.
- 2',3'-Cyclic UMP => 3'-UMP. 2',3'-Cyclic UMP + H2O <=> 3'-UMP (R03538, EC 3.1.4.16). Catalysed by 2',3'-cyclic-nucleotide 2'-phosphodiesterase: KAR29_04230.
- 3'-UMP => Uridine. 3'-UMP + H2O <=> Uridine + Orthophosphate (R01877, EC 3.1.3.6). Catalysed by 5'/3'-nucleotidase: surE.
- 2',3'-Cyclic CMP => 3'-CMP. 2',3'-Cyclic CMP + H2O <=> 3'-CMP (R03929, EC 3.1.4.16). Catalysed by 2',3'-cyclic-nucleotide 2'-phosphodiesterase: KAR29_04230.
- 3'-CMP => Cytidine. 3'-CMP + H2O <=> Cytidine + Orthophosphate (R02370, EC 3.1.3.6). Catalysed by 5'/3'-nucleotidase: surE.
